A KEGG organism pathway
Organism: Lepidochelys kempii (Atlantic ridley) (Eukaryotes > Animals > Reptiles > Testudines)
Genes are placed on KEGG's reference pathway by orthology. The organism may not use every step.
Only part of this genome's gene assignments is listed here.

Interactions and regulation (reference wiring, genes placed by orthology)
* L-Leucine inhibits SESN2.
* SESN2 inhibits MIOS group (MIOS, WDR24, WDR59, SEC13).
* MIOS group inhibits DEPDC5/NPRL2/NPRL3.
* DEPDC5/NPRL2/NPRL3 inhibits 140917575 [RRAGA_B].
* 140917575 [RRAGA_B] binds RRAGC/RRAGD.
* L-Arginine inhibits CASTOR1.
* CASTOR1 inhibits MIOS group.
* CASTOR1 binds CASTOR2.
* SLC7A5 binds SLC3A2.
* AMP activates PRKAA1/PRKAA2.
* PRKAA1/PRKAA2 activates the complex of TSC1/TSC2 + TBC1D7 by phosphorylation.
* PRKAA1/PRKAA2 inhibits MTOR by phosphorylation.
* The complex of TSC1/TSC2 + TBC1D7 inhibits RHEB.
* RHEB activates MTOR.
* MTOR binds MLST8, TELO2, RPTOR and TTI1.
* MTOR activates CLIP1, GRB10, LPIN3/LPIN2/LPIN1 and RPS6KB1/RPS6KB2 by phosphorylation.
* MTOR inhibits ULK1/ULK2 and EIF4EBP1 by phosphorylation.
* TELO2 binds TTI1.
* RPS6KB1/RPS6KB2 activates EIF4B and RPS6 by phosphorylation.
* The complex of STK11 + STRADA/STRADB + CAB39L/CAB39 activates PRKAA1/PRKAA2 by phosphorylation.
* SLC38A9 activates LAMTOR1/LAMTOR2/LAMTOR3.
* LAMTOR1/LAMTOR2/LAMTOR3 activates the complex of 140917575 [RRAGA_B] + RRAGC/RRAGD.
* The complex of 140917575 [RRAGA_B] + RRAGC/RRAGD activates MTOR.
* ATP6V1A group (ATP6V1A, ATP6V1B2, ATP6V1B1, ATP6V1C1, ATP6V1C2, ATP6V1D, ATP6V1E1, ATP6V1F, ATP6V1G1, ATP6V1G2, ATP6V1G3, ATP6V1H, 140902720 [ATPeV1A]) activates LAMTOR1/LAMTOR2/LAMTOR3.
* FNIP1/FNIP2 activates the complex of 140917575 [RRAGA_B] + RRAGC/RRAGD.
* SKP2 inhibits 140917575 [RRAGA_B] by ubiquitination.
* RNF152 inhibits 140917575 [RRAGA_B] by ubiquitination.
* WNT1 group (WNT1, WNT2B, WNT2, WNT4, WNT5B, WNT5A, WNT6, WNT7B, WNT7A, WNT10A, WNT10B, WNT11, WNT16, 140897986 [WNT4], 140916947 [WNT11]) activates the complex of FZD7 group (FZD7, FZD1, FZD2, FZD3, FZD4, FZD5, FZD8, FZD6, FZD10, FZD9) + LRP6/LRP5.
* The complex of FZD7 group + LRP6/LRP5 activates DVL1/DVL3.
* DVL1/DVL3 inhibits GSK3B.
* GSK3B activates the complex of TSC1/TSC2 + TBC1D7 by phosphorylation.
* FZD7 group binds LRP6/LRP5.
* TNFRSF1A activates IKBKB.
* IKBKB inhibits the complex of TSC1/TSC2 + TBC1D7 by phosphorylation.
* DDIT4 activates the complex of TSC1/TSC2 + TBC1D7.
* ARFGAP1/DEPTOR inhibits MTOR.
* PTEN inhibits Phosphatidylinositol-3,4,5-trisphosphate by phosphorylation.
* Phosphatidylinositol-3,4,5-trisphosphate activates PDPK1.
* PDPK1 activates AKT2/AKT3/AKT1 by phosphorylation.
* AKT2/AKT3/AKT1 activates CHUK.
* AKT2/AKT3/AKT1 inhibits the complex of TSC1/TSC2 + TBC1D7 by phosphorylation.
* CHUK activates MTOR by phosphorylation.
* MTOR binds RICTOR.
* MTOR activates RHOA/140901942 [RHOA], PRKCA/PRKCB/PRKCG and 140909031 [SGK1] by phosphorylation.
* RICTOR binds MAPKAP1 and PRR5/PRR5L.
* IGF1/INS activates IGF1R/INSR.
* IGF1R/INSR activates GRB2 and IRS1.
* GRB2 activates SOS1/SOS2.
* SOS1/SOS2 activates HRAS/KRAS/NRAS.
* HRAS/KRAS/NRAS activates BRAF/RAF1.
* BRAF/RAF1 activates MAP2K1/MAP2K2 by phosphorylation.
* MAP2K1/MAP2K2 activates MAPK1/MAPK3 by phosphorylation.
* MAPK1/MAPK3 activates RPS6KA1 group (RPS6KA1, RPS6KA2, RPS6KA3, RPS6KA6) by phosphorylation.
* MAPK1/MAPK3 inhibits the complex of TSC1/TSC2 + TBC1D7 by phosphorylation.
* RPS6KA1 group inhibits the complex of TSC1/TSC2 + TBC1D7 by phosphorylation.
* IRS1 activates PIK3CD group (PIK3CD, PIK3CA, PIK3CB, PIK3R2, PIK3R1, PIK3R3) by phosphorylation.
* PIK3CD group activates Phosphatidylinositol-3,4,5-trisphosphate.
* PIK3CD group activates MTOR by phosphorylation.
* GRB10 inhibits IGF1R/INSR.
* RPS6KB1/RPS6KB2 inhibits IRS1 by phosphorylation.

Genes
* WNT2B (140901321): wingless-type MMTV integration site family, member 2 [K00182]
* WNT2 (140906848): wingless-type MMTV integration site family, member 2 [K00182]
* 140897986: wingless-type MMTV integration site family, member 4 [K00408]
* WNT4 (140900002): wingless-type MMTV integration site family, member 4 [K00408]
* WNT5B (140901453): wingless-type MMTV integration site family, member 5 [K00444]
* WNT5A (140914213): wingless-type MMTV integration site family, member 5 [K00444]
* WNT6 (140895245): wingless-type MMTV integration site family, member 6 [K00445]
* WNT7B (140899815): wingless-type MMTV integration site family, member 7 [K00572]
* WNT7A (140915274): wingless-type MMTV integration site family, member 7 [K00572]
* PIK3CD (140900047): phosphatidylinositol-4,5-bisphosphate 3-kinase catalytic subunit alpha/beta/delta [K00922; EC 2.7.1.153]
* PIK3CA (140917147): phosphatidylinositol-4,5-bisphosphate 3-kinase catalytic subunit alpha/beta/delta [K00922; EC 2.7.1.153]
* PIK3CB (140917363): phosphatidylinositol-4,5-bisphosphate 3-kinase catalytic subunit alpha/beta/delta [K00922; EC 2.7.1.153]
* PTEN (140914866): phosphatidylinositol-3,4,5-trisphosphate 3-phosphatase and dual-specificity protein phosphatase PTEN [K01110; EC 3.1.3.16, 3.1.3.48, 3.1.3.67]
* WNT10A (140895375): wingless-type MMTV integration site family, member 10 [K01357]
* WNT10B (140900772): wingless-type MMTV integration site family, member 10 [K01357]
* WNT11 (140908009): wingless-type MMTV integration site family, member 11 [K01384]
* 140916947: wingless-type MMTV integration site family, member 11 [K01384]
* WNT16 (140905254): wingless-type MMTV integration site family, member 16 [K01558]
* ATP6V1H (140906706): V-type H+-transporting ATPase subunit H [K02144]
* ATP6V1A (140897451): V-type H+-transporting ATPase subunit A [K02145; EC 7.1.2.2]
* 140902720: V-type H+-transporting ATPase subunit A [K02145; EC 7.1.2.2]
* ATP6V1B2 (140903464): V-type H+-transporting ATPase subunit B [K02147]
* ATP6V1B1 (140910912): V-type H+-transporting ATPase subunit B [K02147]
* ATP6V1C1 (140906442): V-type H+-transporting ATPase subunit C [K02148]
* ATP6V1C2 (140908583): V-type H+-transporting ATPase subunit C [K02148]
* ATP6V1D (140912942): V-type H+-transporting ATPase subunit D [K02149]
* ATP6V1E1 (140901327): V-type H+-transporting ATPase subunit E [K02150]
* ATP6V1F (140905501): V-type H+-transporting ATPase subunit F [K02151]
* ATP6V1G1 (140899067): V-type H+-transporting ATPase subunit G [K02152]
* ATP6V1G2 (140904541): V-type H+-transporting ATPase subunit G [K02152]
* ATP6V1G3 (140916562): V-type H+-transporting ATPase subunit G [K02152]
* FZD2 (140903861): frizzled 2 [K02235]
* FZD3 (140908466): frizzled 3 [K02329]
* DVL1 (140900216): segment polarity protein dishevelled [K02353]
* DVL3 (140917100): segment polarity protein dishevelled [K02353]
* FZD4 (140908801): frizzled 4 [K02354]
* FZD5 (140895854): frizzled 5/8 [K02375]
* FZD8 (140907756): frizzled 5/8 [K02375]
* FZD6 (140906441): frizzled 6 [K02376]
* FZD7 (140895813): frizzled 1/7 [K02432]
* FZD1 (140907634): frizzled 1/7 [K02432]
* PIK3R2 (140903369): phosphoinositide-3-kinase regulatory subunit alpha/beta/delta [K02649]
* PIK3R1 (140911319): phosphoinositide-3-kinase regulatory subunit alpha/beta/delta [K02649]
* PIK3R3 (140916337): phosphoinositide-3-kinase regulatory subunit alpha/beta/delta [K02649]
* PRKCA (140898017): classical protein kinase C alpha type [K02677; EC 2.7.11.13]
* HRAS (140912550): GTPase HRas [K02833]
* FZD10 (140898709): frizzled 9/10 [K02842]
* FZD9 (140899700): frizzled 9/10 [K02842]
* RPS6 (140911752): small subunit ribosomal protein S6e [K02991]
* LRP6 (140899672): low density lipoprotein receptor-related protein 5/6 [K03068]
* LRP5 (140912537): low density lipoprotein receptor-related protein 5/6 [K03068]
* GSK3B (140897093): glycogen synthase kinase 3 beta [K03083; EC 2.7.11.26]
* SOS1 (140909758): son of sevenless [K03099]
* SOS2 (140913544): son of sevenless [K03099]
* TNFRSF1A (140897355): tumor necrosis factor receptor superfamily member 1A [K03158]
* WNT1 (140900679): wingless-type MMTV integration site family, member 1 [K03209]
* EIF4B (140900960): translation initiation factor 4B [K03258]
* SKP2 (140911209): F-box and leucine-rich repeat protein 1 (S-phase kinase-associated protein 2) [K03875]
* GRB2 (140898325): growth factor receptor-bound protein 2 [K04364]
* BRAF (140902371): B-Raf proto-oncogene serine/threonine-protein kinase [K04365; EC 2.7.11.1]
* RAF1 (140914447): RAF proto-oncogene serine/threonine-protein kinase [K04366; EC 2.7.11.1]
* MAP2K1 (140895107): mitogen-activated protein kinase kinase 1 [K04368; EC 2.7.12.2]
* MAP2K2 (140903397): mitogen-activated protein kinase kinase 2 [K04369; EC 2.7.12.2]
* LAMTOR3 (140910263): ragulator complex protein LAMTOR3 [K04370]
* MAPK1 (140898836): mitogen-activated protein kinase 1/3 [K04371; EC 2.7.11.24]
* MAPK3 (140912264): mitogen-activated protein kinase 1/3 [K04371; EC 2.7.11.24]
* RPS6KA1 (140900297): ribosomal protein S6 kinase alpha-1/2/3/6 [K04373; EC 2.7.11.1]
* RPS6KA2 (140909188): ribosomal protein S6 kinase alpha-1/2/3/6 [K04373; EC 2.7.11.1]
* RPS6KA3 (140916095): ribosomal protein S6 kinase alpha-1/2/3/6 [K04373; EC 2.7.11.1]
* RPS6KA6 (140917645): ribosomal protein S6 kinase alpha-1/2/3/6 [K04373; EC 2.7.11.1]
* AKT2 (140902128): RAC serine/threonine-protein kinase [K04456; EC 2.7.11.1]
* AKT3 (140909290): RAC serine/threonine-protein kinase [K04456; EC 2.7.11.1]
* AKT1 (140913426): RAC serine/threonine-protein kinase [K04456; EC 2.7.11.1]
* CHUK (140914683): inhibitor of nuclear factor kappa-B kinase subunit alpha [K04467; EC 2.7.11.10]
* 140901942: Ras homolog gene family, member A [K04513]
* RHOA (140914579): Ras homolog gene family, member A [K04513]
* INS (140913822): insulin [K04526]
* INSR (140903079): insulin receptor [K04527; EC 2.7.10.1]
* RPS6KB1 (140899530): ribosomal protein S6 kinase beta [K04688; EC 2.7.11.1]
* RPS6KB2 (140912447): ribosomal protein S6 kinase beta [K04688; EC 2.7.11.1]
* IGF1R (140895067): insulin-like growth factor 1 receptor [K05087; EC 2.7.10.1]
* IGF1 (140902894): insulin-like growth factor 1 [K05459]
* PDPK1 (140918025): 3-phosphoinositide dependent protein kinase-1 [K06276; EC 2.7.11.1]
* SLC3A2 (140914279): solute carrier family 3, member 2 [K06519]
* PRKAA1 (140911232): 5'-AMP-activated protein kinase, catalytic alpha subunit [K07198; EC 2.7.11.31]
* PRKAA2 (140916236): 5'-AMP-activated protein kinase, catalytic alpha subunit [K07198; EC 2.7.11.31]
* MTOR (140900152): serine/threonine-protein kinase mTOR [K07203; EC 2.7.11.1]
* RPTOR (140898363): regulatory associated protein of mTOR [K07204]
* EIF4EBP1 (140903483): eukaryotic translation initiation factor 4E binding protein 1 [K07205]
* TSC1 (140899071): tuberous sclerosis 1 [K07206]
* TSC2 (140918075): tuberous sclerosis 2 [K07207]
* RHEB (140907810): Ras homolog enriched in brain [K07208]
* IKBKB (140903557): inhibitor of nuclear factor kappa-B kinase subunit beta [K07209; EC 2.7.11.10]
* STK11 (140903261): serine/threonine-protein kinase 11 [K07298; EC 2.7.11.1]
* KRAS (140900502): GTPase KRas [K07827]
* NRAS (140901405): GTPase NRas [K07828]
* MLST8 (140918065): target of rapamycin complex subunit LST8 [K08266]
* RICTOR (140911225): rapamycin-insensitive companion of mTOR [K08267]
* ULK2 (140899817): serine/threonine-protein kinase ULK2 [K08269; EC 2.7.11.1]
* DDIT4 (140914844): DNA-damage-inducible transcript 4 [K08270]
* STRADA (140904090): STE20-related kinase adapter protein alpha [K08271]
* CAB39L (140911198): calcium binding protein 39 [K08272]
* CAB39 (140917368): calcium binding protein 39 [K08272]
* CLIP1 (140898839): CAP-Gly domain-containing linker protein 1 [K10421]
* TELO2 (140918473): telomere length regulation protein [K11137]
* 140909031: serum/glucocorticoid-regulated kinase 1 [K13302; EC 2.7.11.1]
* SLC7A5 (140896401): solute carrier family 7 (L-type amino acid transporter), member 5 [K13780]
* SEC13 (140914121): protein transport protein SEC13 [K14004]
* SLC38A9 (140911279): solute carrier family 38 (sodium-coupled neutral amino acid transporter), member 9 [K14995]
* RNF152 (140907082): E3 ubiquitin-protein ligase RNF152 [K15705; EC 2.3.2.27]
* LPIN3 (140897289): phosphatidate phosphatase LPIN [K15728; EC 3.1.3.4]
* LPIN2 (140906807): phosphatidate phosphatase LPIN [K15728; EC 3.1.3.4]
* LPIN1 (140908577): phosphatidate phosphatase LPIN [K15728; EC 3.1.3.4]
* IRS1 (140917331): insulin receptor substrate 1 [K16172]
* 140917575: Ras-related GTP-binding protein A/B [K16185]
* RRAGC (140900560): Ras-related GTP-binding protein C/D [K16186]
* RRAGD (140908834): Ras-related GTP-binding protein C/D [K16186]
* STRADB (140895808): STE20-related kinase adapter protein beta [K17532]
* PRKCB (140918052): classical protein kinase C beta type [K19662; EC 2.7.11.13]
* PRKCG (140902188): classical protein kinase C gamma type [K19663; EC 2.7.11.13]
* GRB10 (140907238): growth factor receptor-bound protein 10 [K20064]
* SESN2 (140900594): sestrin 2 [K20394]
* TBC1D7 (140906992): TBC1 domain family member 7 [K20396]
* LAMTOR1 (140907480): ragulator complex protein LAMTOR1 [K20397]
* LAMTOR2 (140902428): ragulator complex protein LAMTOR2 [K20398]
* FNIP1 (140915629): folliculin-interacting protein 1 [K20400]
* FNIP2 (140910490): folliculin-interacting protein 2 [K20401]
* ARFGAP1 (140896925): DEP domain-containing mTOR-interacting protein [K20402]
* DEPTOR (140906400): DEP domain-containing mTOR-interacting protein [K20402]
* TTI1 (140897383): TELO2-interacting protein 1 [K20403]
* DEPDC5 (140898545): SEA/GATOR complex protein SEA1/DEPDC5 [K20404]
* NPRL2 (140914539): nitrogen permease regulator 2 [K20405]
* NPRL3 (140918386): nitrogen permease regulator 3 [K20406]
* MIOS (140907588): SEA/GATOR complex protein SEA4/MIOS [K20407]
* WDR24 (140918381): SEA/GATOR complex protein SEA2/WDR24 [K20408]
* WDR59 (140896057): SEA/GATOR complex protein SEA3/WDR59 [K20409]
* MAPKAP1 (140899316): target of rapamycin complex 2 subunit MAPKAP1/AVO1 [K20410]
* PRR5 (140899987): proline-rich protein 5 [K20411]
* PRR5L (140912840): proline-rich protein 5 [K20411]
* ULK1 (140898745): serine/threonine-protein kinase ULK1 [K21357; EC 2.7.11.1]
* CASTOR1 (140898960): cytosolic arginine sensor for mTORC1 subunit 1 [K23080]
* CASTOR2 (140899783): cytosolic arginine sensor for mTORC1 subunit 2 [K23081]

Name of this pathway: mTOR signaling pathway - Lepidochelys kempii (Atlantic ridley)
KEGG pathway lkp04150
Class: Environmental Information Processing > Signal transduction
